MapMan bin: DNA damage response > nucleotide excision repair (NER)
Species: Acer truncatum
Database: MapMan bin assignment (PLAZA 5.0)
Identifier: 14.6
Parent bin: DNA damage response
Child terms with annotated genes: DNA damage response > nucleotide excision repair (NER) > global genome nucleotide excision repair (GG-NER) (7); DNA damage response > nucleotide excision repair (NER) > transcription-coupled nucleotide excision repair (TC-NER) (7); DNA damage response > nucleotide excision repair (NER) > multi-functional TFIIh complex (10); DNA damage response > nucleotide excision repair (NER) > XPF-ERCC1 DNA repair endonuclease complex (2); DNA damage response > nucleotide excision repair (NER) > DNA repair endonuclease (XPG) (1)

DNA damage response > nucleotide excision repair (NER) > global genome nucleotide excision repair (GG-NER) (7):
- Atru.chr1.1908
- Atru.chr3.4225
- Atru.chr10.953
- Atru.chr3.338
- Atru.chr10.957
- Atru.chr10.947
- Atru.chr10.954

DNA damage response > nucleotide excision repair (NER) > transcription-coupled nucleotide excision repair (TC-NER) (7):
- Atru.chr3.3054
- Atru.chr5.676
- Atru.chr8.1250
- Atru.chr5.1731
- Atru.chr3.3045
- Atru.chr12.1146
- Atru.chr13.832

DNA damage response > nucleotide excision repair (NER) > multi-functional TFIIh complex (10):
Atru.chr7.1163, Atru.chr5.1425, Atru.chr9.2153, Atru.chr2.3847, Atru.chr3.3681, Atru.chr10.1909, Atru.chr12.1053, Atru.chr9.941, Atru.chr9.1458, Atru.chr13.1437_Atru.chr13.1438

DNA damage response > nucleotide excision repair (NER) > XPF-ERCC1 DNA repair endonuclease complex (2):
- Atru.chr2.472
- Atru.chr9.1200

DNA damage response > nucleotide excision repair (NER) > DNA repair endonuclease (XPG) (1):
Atru.chr6.2177
